UMP biosynthesis via salvage pathway in Selenihalanaerobacter shriftii

Class: Pyrimidine metabolism. Proteins placed by automatic annotation (unreviewed entries).

Sub-pathway: UMP from uracil
Step 1 of 1: uracil phosphoribosyltransferase (EC 2.4.2.9). Genes: upp (SAMN02745118_00978, A0A1T4L0I6)
  UMP + diphosphate = 5-phospho-alpha-D-ribose 1-diphosphate + uracil [RHEA:13017]
